(R)-mevalonate biosynthesis in Penicillium oxalicum 114-2

Class: Metabolic intermediate biosynthesis. Proteins placed by automatic annotation (unreviewed entries).

Sub-pathway: (R)-mevalonate from acetyl-CoA
Step 3 of 3: hydroxymethylglutaryl-CoA reductase (NADPH) (EC 1.1.1.34). Genes: PDE_05324 (S8AVW7)
  (R)-mevalonate + 2 NADP(+) + CoA = (3S)-3-hydroxy-3-methylglutaryl-CoA + 2 NADPH + 2 H(+) [RHEA:15989]
